Aminoacyl-tRNA biosynthesis - Methylophaga pinxianii
KEGG pathway mpin00970
Organism: Methylophaga pinxianii (Prokaryotes > Bacteria > other Gammaproteobacteria > Methylophaga)
Genes are placed on KEGG's reference pathway by orthology. The organism may not use every step.
Class: Genetic Information Processing > Translation

Reactions:
  L-Tyrosine => L-Tyrosyl-tRNA(Tyr). ATP + L-Tyrosine + tRNA(Tyr) <=> AMP + Diphosphate + L-Tyrosyl-tRNA(Tyr) (R02918, EC 6.1.1.1). Catalysed by tyrosyl-tRNA synthetase: tyrS (LGT42_006910).
  L-Alanine => L-Alanyl-tRNA. ATP + L-Alanine + tRNA(Ala) <=> AMP + Diphosphate + L-Alanyl-tRNA (R03038, EC 6.1.1.7). Catalysed by alanyl-tRNA synthetase: alaS (LGT42_009910).
  L-Arginine => L-Arginyl-tRNA(Arg). ATP + L-Arginine + tRNA(Arg) <=> AMP + Diphosphate + L-Arginyl-tRNA(Arg) (R03646, EC 6.1.1.19). Catalysed by arginyl-tRNA synthetase: argS (LGT42_001475).
  L-Asparaginyl-tRNA(Asn) => L-Aspartyl-tRNA(Asn). L-Asparaginyl-tRNA(Asn) + L-Glutamate + Orthophosphate + ADP <=> L-Aspartyl-tRNA(Asn) + L-Glutamine + ATP + H2O (R04212, EC 6.3.5.6). Catalysed by aspartyl-tRNA(Asn)/glutamyl-tRNA(Gln) amidotransferase subunit A: gatA (LGT42_005740); aspartyl-tRNA(Asn)/glutamyl-tRNA(Gln) amidotransferase subunit B: gatB (LGT42_002910); aspartyl-tRNA(Asn)/glutamyl-tRNA(Gln) amidotransferase subunit C: gatC (LGT42_005745).
  L-Cysteine => L-Cysteinyl-tRNA(Cys). ATP + L-Cysteine + tRNA(Cys) <=> AMP + Diphosphate + L-Cysteinyl-tRNA(Cys) (R03650, EC 6.1.1.16). Catalysed by cysteinyl-tRNA synthetase: cysS (LGT42_012950).
  L-Glutamine => Glutaminyl-tRNA. ATP + L-Glutamine + tRNA(Gln) <=> AMP + Diphosphate + Glutaminyl-tRNA (R03652, EC 6.1.1.18). Catalysed by glutaminyl-tRNA synthetase: LGT42_012955.
  Glutaminyl-tRNA => L-Glutamyl-tRNA(Gln). Glutaminyl-tRNA + L-Glutamate + Orthophosphate + ADP <=> L-Glutamyl-tRNA(Gln) + L-Glutamine + ATP + H2O (R03905, EC 6.3.5.7). Catalysed by aspartyl-tRNA(Asn)/glutamyl-tRNA(Gln) amidotransferase subunit A: gatA; aspartyl-tRNA(Asn)/glutamyl-tRNA(Gln) amidotransferase subunit B: gatB; aspartyl-tRNA(Asn)/glutamyl-tRNA(Gln) amidotransferase subunit C: gatC.
  Glycine => Glycyl-tRNA(Gly). ATP + Glycine + tRNA(Gly) <=> AMP + Diphosphate + Glycyl-tRNA(Gly) (R03654, EC 6.1.1.14). Catalysed by glycyl-tRNA synthetase alpha chain: glyQ (LGT42_000075); glycyl-tRNA synthetase beta chain: glyS (LGT42_000070).
  L-Histidine => L-Histidyl-tRNA(His). ATP + L-Histidine + tRNA(His) <=> AMP + Diphosphate + L-Histidyl-tRNA(His) (R03655, EC 6.1.1.21). Catalysed by histidyl-tRNA synthetase: hisS (LGT42_006865).
  L-Isoleucine => L-Isoleucyl-tRNA(Ile). ATP + L-Isoleucine + tRNA(Ile) <=> AMP + Diphosphate + L-Isoleucyl-tRNA(Ile) (R03656, EC 6.1.1.5). Catalysed by isoleucyl-tRNA synthetase: ileS (LGT42_011845).
  L-Leucine => L-Leucyl-tRNA. ATP + L-Leucine + tRNA(Leu) <=> AMP + Diphosphate + L-Leucyl-tRNA (R03657, EC 6.1.1.4). Catalysed by leucyl-tRNA synthetase: leuS (LGT42_012075).
  L-Lysine => L-Lysyl-tRNA. ATP + L-Lysine + tRNA(Lys) <=> AMP + Diphosphate + L-Lysyl-tRNA (R03658, EC 6.1.1.6). Catalysed by lysyl-tRNA synthetase, class II: lysS (LGT42_004455).
  L-Methionine => L-Methionyl-tRNA. ATP + L-Methionine + tRNA(Met) <=> AMP + Diphosphate + L-Methionyl-tRNA (R03659, EC 6.1.1.10). Catalysed by methionyl-tRNA synthetase: metG (LGT42_010395).
  L-Methionyl-tRNA + 10-Formyltetrahydrofolate <=> Tetrahydrofolate + N-Formylmethionyl-tRNA (R03940, EC 2.1.2.9). Catalysed by methionyl-tRNA formyltransferase: fmt (LGT42_001645).
  L-Phenylalanine => L-Phenylalanyl-tRNA(Phe). ATP + L-Phenylalanine + tRNA(Phe) <=> AMP + Diphosphate + L-Phenylalanyl-tRNA(Phe) (R03660, EC 6.1.1.20). Catalysed by phenylalanyl-tRNA synthetase alpha chain: pheS (LGT42_011125); phenylalanyl-tRNA synthetase beta chain: pheT (LGT42_011120).
  L-Proline => L-Prolyl-tRNA(Pro). ATP + L-Proline + tRNA(Pro) <=> AMP + Diphosphate + L-Prolyl-tRNA(Pro) (R03661, EC 6.1.1.15). Catalysed by prolyl-tRNA synthetase: LGT42_007140.
  L-Serine => L-Seryl-tRNA(Ser). ATP + L-Serine + tRNA(Ser) <=> AMP + Diphosphate + L-Seryl-tRNA(Ser) (R03662, EC 6.1.1.11). Catalysed by seryl-tRNA synthetase: serS (LGT42_000285).
  L-Threonine => L-Threonyl-tRNA(Thr). ATP + L-Threonine + tRNA(Thr) <=> AMP + Diphosphate + L-Threonyl-tRNA(Thr) (R03663, EC 6.1.1.3). Catalysed by threonyl-tRNA synthetase: thrS (LGT42_011145).
  L-Tryptophan => L-Tryptophanyl-tRNA(Trp). ATP + L-Tryptophan + tRNA(Trp) <=> AMP + Diphosphate + L-Tryptophanyl-tRNA(Trp) (R03664, EC 6.1.1.2). Catalysed by tryptophanyl-tRNA synthetase: LGT42_000275.
  L-Valine => L-Valyl-tRNA(Val). ATP + L-Valine + tRNA(Val) <=> AMP + Diphosphate + L-Valyl-tRNA(Val) (R03665, EC 6.1.1.9). Catalysed by valyl-tRNA synthetase: LGT42_007290.
  L-Aspartate => L-Aspartyl-tRNA(Asp). tRNA(Asp) + L-Aspartate + ATP <=> L-Aspartyl-tRNA(Asp) + Diphosphate + AMP (R05577, EC 6.1.1.12). Catalysed by aspartyl-tRNA synthetase: aspS (LGT42_014460).
  L-Glutamate => L-Glutamyl-tRNA(Glu). tRNA(Glu) + L-Glutamate + ATP <=> L-Glutamyl-tRNA(Glu) + Diphosphate + AMP (R05578, EC 6.1.1.17). Catalysed by glutamyl-tRNA synthetase: gltX (LGT42_000010).
  L-Serine => L-Seryl-tRNA(Sec). ATP + L-Serine + tRNA(Sec) <=> AMP + Diphosphate + L-Seryl-tRNA(Sec) (R08218, EC 6.1.1.11). Catalysed by seryl-tRNA synthetase: serS.

Other genes on the map:
  LGT42_003090: tRNA-Ala [K14218]
  LGT42_006940: tRNA-Ala [K14218]
  LGT42_007325: tRNA-Ala [K14218]
  LGT42_013575: tRNA-Ala [K14218]
  LGT42_003800: tRNA-Arg [K14219]
  LGT42_004220: tRNA-Arg [K14219]
  LGT42_009930: tRNA-Arg [K14219]
  LGT42_012925: tRNA-Arg [K14219]
  LGT42_011165: tRNA-Asn [K14220]
  LGT42_001575: tRNA-Asp [K14221]
  LGT42_007360: tRNA-Asp [K14221]
  LGT42_006585: tRNA-Cys [K14222]
  LGT42_000555: tRNA-Gln [K14223]
  LGT42_007320: tRNA-Glu [K14224]
  LGT42_006580: tRNA-Gly [K14225]
  LGT42_013805: tRNA-Gly [K14225]
  LGT42_006760: tRNA-His [K14226]
  LGT42_003085: tRNA-Ile [K14227]
  LGT42_006935: tRNA-Ile [K14227]
  LGT42_013580: tRNA-Ile [K14227]
  LGT42_000620: tRNA-Leu [K14228]
  LGT42_005550: tRNA-Leu [K14228]
  LGT42_006770: tRNA-Leu [K14228]
  LGT42_008500: tRNA-Leu [K14228]
  LGT42_010650: tRNA-Leu [K14228]
  LGT42_003075: tRNA-Lys [K14229]
  LGT42_000525: tRNA-Met [K14230]
  LGT42_001185: tRNA-Ile [K14230]
  LGT42_011980: tRNA-Met [K14230]
  LGT42_003320: tRNA-Phe [K14231]
  LGT42_011105: tRNA-Pro [K14232]
  LGT42_012930: tRNA-Pro [K14232]
  LGT42_009130: tRNA-Ser [K14233]
  LGT42_009925: tRNA-Ser [K14233]
  LGT42_012175: tRNA-Ser [K14233]
  LGT42_006755: tRNA-Thr [K14234]
  LGT42_013800: tRNA-Thr [K14234]
  LGT42_013790: tRNA-Trp [K14235]
  LGT42_013810: tRNA-Tyr [K14236]
  LGT42_007355: tRNA-Val [K14237]
  LGT42_011150: tRNA-Val [K14237]
